Organism: Corynebacterium pelargi. Proteins placed by automatic annotation (unreviewed entries).

Sub-pathway: FMN from riboflavin (ATP route)
Step 1 of 1: riboflavin kinase (EC 2.7.1.26); FAD synthase (EC 2.7.7.2). Genes: ribF (CPELA_04525, A0A410W8A1)
  riboflavin + ATP = FMN + ADP + H(+) [RHEA:14357]
  FMN + ATP + H(+) = FAD + diphosphate [RHEA:17237]

Pathway: FMN biosynthesis (cofactor biosynthesis) in Corynebacterium pelargi.
